Organism: Salvia bowleyana
Source: MapMan bin assignment (PLAZA 5.0)

MRE11-RAD50-NBS1 (MRN) complex (3):
SalBow3G2312, SalBow5G2177, SalBow8G0828

Regulatory protein for RAD50 nuclear import (1):
SalBow8G1297

SsDNA endonuclease (1):
SalBow7G2237

MapMan bin: Cell cycle organisation > mitosis and meiosis > meiotic recombination > meiotic double strand break processing
Identifier: 13.3.5.3
Parent bin: Cell cycle organisation > mitosis and meiosis > meiotic recombination
Child terms with annotated genes: Cell cycle organisation > mitosis and meiosis > meiotic recombination > meiotic double strand break processing > MRE11-RAD50-NBS1 (MRN) complex (3); Cell cycle organisation > mitosis and meiosis > meiotic recombination > meiotic double strand break processing > regulatory protein for RAD50 nuclear import (PHS1) (1); Cell cycle organisation > mitosis and meiosis > meiotic recombination > meiotic double strand break processing > ssDNA endonuclease (COM1/SAE2) (1)
